7,8-dihydroneopterin triphosphate biosynthesis in Streptomyces mimosae

Class: Cofactor biosynthesis. Proteins placed by automatic annotation (unreviewed entries).

Sub-pathway: 7,8-dihydroneopterin triphosphate from GTP
Step 1 of 1: GTP cyclohydrolase I (EC 3.5.4.16). Genes: folE (FH607_018075, A0A5N6A5A7)
  GTP + H2O = 7,8-dihydroneopterin 3'-triphosphate + formate + H(+) [RHEA:17473]
